# Protein translocation > chloroplast > inner envelope TIC translocation system > TOC-TIC interconnecting protein (Tic236)

Organism: Coffea canephora
Source: MapMan bin assignment (PLAZA 5.0)

Genes assigned to this bin (1):
- Cc08_g08280

Identifier: 23.1.3.7
Parent bin: Protein translocation > chloroplast > inner envelope TIC translocation system
